MapMan bin: Amino acid metabolism > biosynthesis > glutamate family > glutamate-derived amino acids > ornithine > N2-acetylornithine:glutamate acetyltransferase
Species: Helianthus annuus
Database: MapMan bin assignment (PLAZA 5.0)
Identifier: 4.1.1.1.1.5
Parent bin: Amino acid metabolism > biosynthesis > glutamate family > glutamate-derived amino acids > ornithine

Genes assigned to this bin (1):
- HanXRQChr14g0453741
